RNA degradation - Dactylosporangium aurantiacum
KEGG pathway daur03018
Organism: Dactylosporangium aurantiacum (Prokaryotes > Bacteria > Actinomycetota > Dactylosporangium)
Projected from a reference pathway through KEGG orthologs, so not all of it need apply to this organism.
Class: Genetic Information Processing > Folding, sorting and degradation

[Genes]
  Daura_45775: Rne/Rng family ribonuclease [K08300; EC 3.1.26.12]
  eno (Daura_47485): phosphopyruvate hydratase [K01689; EC 4.2.1.11]
  Daura_08095: polyribonucleotide nucleotidyltransferase [K00962; EC 2.7.7.8]
  Daura_12165: DEAD/DEAH box helicase [K05592; EC 5.6.2.7]
  Daura_10310: ATP-dependent DNA helicase RecQ [K03654; EC 5.6.2.4]
  recQ (Daura_40385): DNA helicase RecQ [K03654; EC 5.6.2.4]
  Daura_42165: RecQ family ATP-dependent DNA helicase [K03654; EC 5.6.2.4]
  Daura_48325: ATP-dependent DNA helicase RecQ [K03654; EC 5.6.2.4]
  rho (Daura_02270): transcription termination factor Rho [K03628]
  rho (Daura_06605): transcription termination factor Rho [K03628]
  rny (Daura_08335): ribonuclease Y [K18682; EC 3.1.-.-]
  Daura_08140: ribonuclease J [K12574; EC 3.1.-.-]
  Daura_14395: ATP-dependent 6-phosphofructokinase [K00850; EC 2.7.1.11]
  dnaK (Daura_17210): molecular chaperone DnaK [K04043]
  dnaK (Daura_51130): molecular chaperone DnaK [K04043]
  groL (Daura_02460): chaperonin GroEL [K04077; EC 5.6.1.7]
  groL (Daura_47770): chaperonin GroEL [K04077; EC 5.6.1.7]
  Daura_07500: RNA degradosome polyphosphate kinase [K00937; EC 2.7.4.1]
  ppk2 (Daura_36010): polyphosphate kinase 2 [K22468; EC 2.7.4.34]
  Daura_51360: CCA tRNA nucleotidyltransferase [K00974; EC 2.7.7.72, 3.1.3.-, 3.1.4.-]
